A KEGG organism pathway
Organism: Rhodobacter capsulatus (Prokaryotes > Bacteria > Alphaproteobacteria > Rhodobacter)
Derived from the reference map by orthology, which does not show that the pathway is active here.

Reaction sequence 1:
Step 1: GTP => (8S)-3',8-Cyclo-7,8-dihydroguanosine 5'-triphosphate. GTP + S-Adenosyl-L-methionine + Reduced acceptor <=> (8S)-3',8-Cyclo-7,8-dihydroguanosine 5'-triphosphate + 5'-Deoxyadenosine + L-Methionine + Acceptor (R09394, EC 4.1.99.22). Catalysed by GTP 3',8-cyclase: moaA1 (RCAP_rcc00712), moaA2 (RCAP_rcc02843).
Step 2: (8S)-3',8-Cyclo-7,8-dihydroguanosine 5'-triphosphate => Precursor Z. (8S)-3',8-Cyclo-7,8-dihydroguanosine 5'-triphosphate + H2O <=> Precursor Z + Diphosphate (R11372, EC 4.6.1.17). Catalysed by cyclic pyranopterin monophosphate synthase: moaC1 (RCAP_rcc02360), moaC2 (RCAP_rcc02840).
Step 3: Precursor Z => Molybdopterin. Precursor Z + 2 Thiocarboxy-[sulfur-carrier protein] <=> Molybdopterin + 2 Sulfur-carrier protein (R09395, EC 2.8.1.12). Catalysed by molybdopterin synthase catalytic subunit: moaE (RCAP_rcc03038).
Step 4: Molybdopterin => Adenylated molybdopterin. ATP + Molybdopterin <=> Diphosphate + Adenylated molybdopterin (R09726, EC 2.7.7.75). Catalysed by molybdopterin adenylyltransferase: mogA (RCAP_rcc00209).
Step 5: Adenylated molybdopterin => Molybdoenzyme molybdenum cofactor. Adenylated molybdopterin + Molybdate <=> Molybdoenzyme molybdenum cofactor + AMP + H2O (R09735, EC 2.10.1.1). Catalysed by molybdopterin molybdotransferase: moeA (RCAP_rcc00622).

Reaction sequence 2 (genes listed for only part of it):
Step 1: GTP => Formamidopyrimidine nucleoside triphosphate. GTP + H2O <=> Formamidopyrimidine nucleoside triphosphate (R00428, EC 3.5.4.16). Catalysed by GTP cyclohydrolase IB: RCAP_rcc01493.
Step 2: Formamidopyrimidine nucleoside triphosphate => 2,5-Diaminopyrimidine nucleoside triphosphate. Formamidopyrimidine nucleoside triphosphate + H2O <=> 2,5-Diaminopyrimidine nucleoside triphosphate + Formate (R05046, EC 3.5.4.16). Catalysed by GTP cyclohydrolase IB: RCAP_rcc01493.
Step 3: 2,5-Diaminopyrimidine nucleoside triphosphate <=> 2,5-Diamino-6-(5'-triphosphoryl-3',4'-trihydroxy-2'-oxopentyl)-amino-4-oxopyrimidine (R05048, EC 3.5.4.16). Catalysed by GTP cyclohydrolase IB: RCAP_rcc01493.
Step 4: 2,5-Diamino-6-(5'-triphosphoryl-3',4'-trihydroxy-2'-oxopentyl)-amino-4-oxopyrimidine => 7,8-Dihydroneopterin 3'-triphosphate. 7,8-Dihydroneopterin 3'-triphosphate + H2O <=> 2,5-Diamino-6-(5'-triphosphoryl-3',4'-trihydroxy-2'-oxopentyl)-amino-4-oxopyrimidine (R04639, EC 3.5.4.16). Catalysed by GTP cyclohydrolase IB: RCAP_rcc01493.
Step 5: 7,8-Dihydroneopterin 3'-triphosphate => Dihydroneopterin phosphate. Reaction R04638. No gene is listed for this step.
Step 6: Dihydroneopterin phosphate => 7,8-Dihydroneopterin. Reaction R04621. No gene is listed for this step.
* Alternative to steps 5-6: 7,8-Dihydroneopterin 3'-triphosphate => 7,8-Dihydroneopterin. 7,8-Dihydroneopterin 3'-triphosphate + 3 H2O <=> 7,8-Dihydroneopterin + 3 Orthophosphate (R04620, EC 3.1.3.1). Catalysed by alkaline phosphatase: phoA (RCAP_rcc00136).
Step 7: 7,8-Dihydroneopterin => 6-(Hydroxymethyl)-7,8-dihydropterin. 7,8-Dihydroneopterin <=> Glycolaldehyde + 6-(Hydroxymethyl)-7,8-dihydropterin (R03504, EC 4.1.2.25). Catalysed by 7,8-dihydroneopterin aldolase/epimerase/oxygenase: folB (RCAP_rcc01210).
Step 8: 6-(Hydroxymethyl)-7,8-dihydropterin => 6-Hydroxymethyl-7,8-dihydropterin diphosphate. ATP + 6-(Hydroxymethyl)-7,8-dihydropterin <=> AMP + 6-Hydroxymethyl-7,8-dihydropterin diphosphate (R03503, EC 2.7.6.3). Catalysed by 2-amino-4-hydroxy-6-hydroxymethyldihydropteridine diphosphokinase: folK (RCAP_rcc03319).
Step 9: From the product of step 7: 6-(Hydroxymethyl)-7,8-dihydropterin => Dihydropteroate. 6-(Hydroxymethyl)-7,8-dihydropterin + 4-Aminobenzoate <=> Dihydropteroate + H2O (R03066, EC 2.5.1.15). Catalysed by dihydropteroate synthase: folP (RCAP_rcc01211).
Step 10: From the product of step 8: 6-Hydroxymethyl-7,8-dihydropterin diphosphate => Dihydropteroate. 6-Hydroxymethyl-7,8-dihydropterin diphosphate + 4-Aminobenzoate <=> Diphosphate + Dihydropteroate (R03067, EC 2.5.1.15). Catalysed by dihydropteroate synthase: folP.
Step 11: Dihydropteroate => Dihydrofolate. ATP + Dihydropteroate + L-Glutamate <=> ADP + Orthophosphate + Dihydrofolate (R02237, EC 6.3.2.12, 6.3.2.17). Catalysed by dihydrofolate synthase / folylpolyglutamate synthase: folC (RCAP_rcc00235).
Step 12: Dihydrofolate <=> Tetrahydrofolate. Reaction R00936 or R00939. No gene is listed for this step.

Further reactions:
* GTP => 2,5-Diamino-6-(5-phospho-D-ribosylamino)pyrimidin-4(3H)-one. GTP + 4 H2O <=> Formate + 2,5-Diamino-6-(5-phospho-D-ribosylamino)pyrimidin-4(3H)-one + 2 Orthophosphate (R00425, EC 3.5.4.25). Catalysed by GTP cyclohydrolase II: ribA (RCAP_rcc00262); 3,4-dihydroxy 2-butanone 4-phosphate synthase / GTP cyclohydrolase II: ribAB (RCAP_rcc03075).
* 7,8-Dihydroneopterin => 7,8-Dihydroxanthopterin. 7,8-Dihydroneopterin + Oxygen <=> 7,8-Dihydroxanthopterin + Formate + Glycolaldehyde (R11037, EC 1.13.11.81). Catalysed by 7,8-dihydroneopterin aldolase/epimerase/oxygenase: folB.
* 7,8-Dihydroneopterin <=> 7,8-Dihydromonapterin (R11073, EC 5.1.99.8). Catalysed by 7,8-dihydroneopterin aldolase/epimerase/oxygenase: folB.
* Tetrahydrofolate <=> THF-L-glutamate. ATP + Tetrahydrofolate + L-Glutamate <=> ADP + Orthophosphate + THF-L-glutamate (R00942, EC 6.3.2.17). Catalysed by dihydrofolate synthase / folylpolyglutamate synthase: folC.
* Molybdoenzyme molybdenum cofactor => Guanylyl molybdenum cofactor. Molybdoenzyme molybdenum cofactor + GTP <=> Guanylyl molybdenum cofactor + Diphosphate (R11581, EC 2.7.7.77). Catalysed by molybdenum cofactor guanylyltransferase: mobA (RCAP_rcc02839).
* Chorismate => 4-Amino-4-deoxychorismate. Chorismate + L-Glutamine <=> 4-Amino-4-deoxychorismate + L-Glutamate (R01716, EC 2.6.1.85). Catalysed by para-aminobenzoate synthetase component I: pabB (RCAP_rcc02644).
* 4-Amino-4-deoxychorismate => 4-Aminobenzoate. 4-Amino-4-deoxychorismate <=> 4-Aminobenzoate + Pyruvate (R05553, EC 4.1.3.38). Catalysed by 4-amino-4-deoxychorismate lyase: RCAP_rcc02643.
* THF-polyglutamate <=> THF-polyglutamate. ATP + THF-polyglutamate(n) + L-Glutamate <=> ADP + Orthophosphate + THF-polyglutamate(n+1) (R04241, EC 6.3.2.17). Catalysed by dihydrofolate synthase / folylpolyglutamate synthase: folC.

Name of this pathway: Folate biosynthesis - Rhodobacter capsulatus
KEGG pathway rcp00790
Class: Metabolism > Metabolism of cofactors and vitamins

Modules complete in this genome:
* Molybdenum cofactor biosynthesis, GTP => molybdenum cofactor (M00880)
